Organism: Melaminivora suipulveris SC2-9, genome GCF_003008575.1 (Betaproteobacteria); 16 of 16 orthologous groups of one pathway present.

- GltA, Citrate synthase (COG0372; EC 2.3.3.16): C6568_RS02130 (WP_106682672.1, 436 aa)
  oxaloacetate + acetyl-CoA + H2O = citrate + CoA + H(+)
- AcnA, Aconitase A (COG1048; EC 4.2.1.3): C6568_RS14275 (WP_106684732.1, 981 aa)
  citrate = D-threo-isocitrate
- AcnB, Aconitase B (COG1049; EC 4.2.1.3): C6568_RS02080 (WP_106682662.1, 863 aa)
  citrate = D-threo-isocitrate
- Icd, Isocitrate dehydrogenase (COG0538; EC 1.1.1.42): C6568_RS01605 (WP_106682575.1, 419 aa)
  D-threo-isocitrate + NADP(+) = 2-oxoglutarate + CO2 + NADPH
- IcdM, Isocitrate dehydrogenase (COG2838; EC 1.1.1.42): C6568_RS01630 (WP_106682580.1, 743 aa)
  D-threo-isocitrate + NADP(+) = 2-oxoglutarate + CO2 + NADPH
- LeuB, Isocitrate dehydrogenase (COG0473; EC 1.1.1.42): C6568_RS02285 (WP_106682697.1, 362 aa), C6568_RS02950 (WP_106682804.1, 356 aa)
  D-threo-isocitrate + NADP(+) = 2-oxoglutarate + CO2 + NADPH
- SucA, 2-oxoglutarate dehydrogenase complex, dehydrogenase (E1) component (COG0567; EC 1.2.4.2): C6568_RS00190 (WP_106682332.1, 959 aa)
  N(6)-[(R)-lipoyl]-L-lysyl-[protein] + 2-oxoglutarate + H(+) = N(6)-[(R)-S(8)-succinyldihydrolipoyl]-L-lysyl-[protein] + CO2
- SucD, Succinyl-CoA synthetase, alpha subunit (COG0074; EC 6.2.1.5): C6568_RS10285 (WP_106684045.1, 297 aa)
  succinate + ATP + CoA = succinyl-CoA + ADP + phosphate
- SucC, Succinyl-CoA synthetase, beta subunit (COG0045; EC 6.2.1.5): C6568_RS10290 (WP_106684046.1, 386 aa)
  succinate + ATP + CoA = succinyl-CoA + ADP + phosphate
- SdhA, Succinate dehydrogenase, flavoprotein subunit (COG1053; EC 1.3.5.1): C6568_RS02115 (WP_106682669.1, 601 aa)
  a quinone + succinate = fumarate + a quinol
- SdhB/FrdB, Succinate dehydrogenase, Fe-S protein subunit (COG0479; EC 1.3.5.1): C6568_RS02120 (WP_106682670.1, 234 aa)
  a quinone + succinate = fumarate + a quinol
- TtdA, Fumarate hydratase class I, N-terminal domain (COG1951; EC 4.2.1.2): C6568_RS14075 (WP_106684697.1, 519 aa)
  (S)-malate = fumarate + H2O
- FumA, Fumarate hydratase class I, C-terminal domain (COG1838; EC 4.2.1.2): C6568_RS14075 (WP_106684697.1, 519 aa)
  (S)-malate = fumarate + H2O
- FumC, Fumarase hydratase, class II (COG0114; EC 4.2.1.2): C6568_RS14080 (WP_106684698.1, 470 aa)
  (S)-malate = fumarate + H2O
- Mdh, Malate dehydrogenase (COG0039; EC 1.1.1.37): C6568_RS02095 (WP_106682665.1, 328 aa)
  (S)-malate + NAD(+) = oxaloacetate + NADH + H(+)
- AllD, Malate dehydrogenase (COG2055; EC 1.1.1.37): C6568_RS14630 (WP_106684786.1, 347 aa)
  (S)-malate + NAD(+) = oxaloacetate + NADH + H(+)

Pathway or system: TCA cycle.
